One subsystem of EMBL GEMs Mycoplasma felis ATCC 23391, a genome-scale metabolic model of Mycoplasma felis ATCC 23391: 5 reactions and 4 genes.
The model file names no subsystems; reactions are grouped by the subsystem or pathway that their identifiers have in BiGG, VMH, KEGG or MetaCyc, so a group may be only a fragment of its pathway.

1. Glucose 6 phosphate isomerase, EC 5.3.1.9
   D-Glucose 6-phosphate <=> Beta D glucose 6 phosphate  (cytosol)
   Genes: WP_036430880.1

2. Ribose-5-phosphate isomerase, EC 5.3.1.6
   Alpha-D-Ribose 5-phosphate <=> D-Ribulose 5-phosphate  (cytosol)
   Genes: WP_036430480.1

3. Ribulose 5-phosphate 3-epimerase, EC 5.1.3.1
   D-Ribulose 5-phosphate <=> D-Xylulose 5-phosphate  (cytosol)
   Genes: WP_036431042.1

4. Phosphofructokinase (s7p), EC 2.7.1.11
   ATP + Sedoheptulose 7-phosphate => ADP + H+ + Sedoheptulose 1,7-bisphosphate  (cytosol)
   Genes: WP_036430185.1

5. Sedoheptulose-bisphosphatase, EC 3.1.3.37
   H2O + Sedoheptulose 1,7-bisphosphate => Phosphate + Sedoheptulose 7-phosphate  (cytosol)

Genes: WP_036430880.1, WP_036430185.1, WP_036431042.1, WP_036430480.1

Subsystem: Pentose phosphate pathway